CTP biosynthesis via de novo pathway in Parvularcula dongshanensis

Class: Pyrimidine metabolism. Proteins placed by automatic annotation (unreviewed entries).

Sub-pathway: UDP from UMP (UMPK route)
Step 1 of 1: UMP kinase (EC 2.7.4.22). Genes: pyrH (GGQ59_001147, A0A840I2Y6)
  UMP + ATP = UDP + ADP [RHEA:24400]

Sub-pathway: CTP from UDP
Step 2 of 2: CTP synthase (glutamine hydrolyzing) (EC 6.3.4.2). Genes: pyrG (GGQ59_002034, A0A840I3Z6)
  UTP + L-glutamine + ATP + H2O = CTP + L-glutamate + ADP + phosphate + 2 H(+) [RHEA:26426]
  L-glutamine + H2O = L-glutamate + NH4(+) [RHEA:15889]
  UTP + NH4(+) + ATP = CTP + ADP + phosphate + 2 H(+) [RHEA:16597]
